Organism: Homo sapiens

Components:
- TLDC2 (TLD domain-containing protein 2, UniProt A0PJX2)
- ATP6V1G1 (V-type proton ATPase subunit G 1, UniProt O75348)
- RAPGEF3 (Rap guanine nucleotide exchange factor 3, UniProt O95398)
- ATP6V1G2 (V-type proton ATPase subunit G 2, UniProt O95670)
- VDR (Vitamin D3 receptor, UniProt P11473)
- ATP6V1B1 (V-type proton ATPase subunit B, kidney isoform, UniProt P15313)
- ATP6V1B2 (V-type proton ATPase subunit B, brain isoform, UniProt P21281)
- ATP6V1C1 (V-type proton ATPase subunit C 1, UniProt P21283)
- ATP6V1E1 (V-type proton ATPase subunit E 1, UniProt P36543)
- ATP6V1A (V-type proton ATPase catalytic subunit A, UniProt P38606)
- ATP6V1F (V-type proton ATPase subunit F, UniProt Q16864)
- ATP6V1C2 (V-type proton ATPase subunit C 2, UniProt Q8NEY4)
- NCOA7 (Nuclear receptor coactivator 7, UniProt Q8NI08)
- ATP6V1E2 (V-type proton ATPase subunit E 2, UniProt Q96A05)
- ATP6V1G3 (V-type proton ATPase subunit G 3, UniProt Q96LB4)
- ROGDI (Protein rogdi homolog, UniProt Q9GZN7)
- TBC1D24 (TBC1 domain family member 24, UniProt Q9ULP9)
- DMXL1 (DmX-like protein 1, UniProt Q9Y485)
- WDR7 (WD repeat-containing protein 7, UniProt Q9Y4E6)
- ATP6V1D (V-type proton ATPase subunit D, UniProt Q9Y5K8)

hu.MAP: huMAP3_09242.1
Evidence: machine learning method evidence used in automatic assertion (ECO:0008004)

Complex: Predicted complex ATP6V1A-ATP6V1B1-ATP6V1B2-ATP6V1C1 and others
Complex Portal accession: CPX-20631